Protein translocation > nucleus > nucleocytoplasmic transport > nuclear pore complex (NPC) > transmembrane ring
Acer truncatum, MapMan bin assignment (PLAZA 5.0)

Identifier: 23.5.1.1.4
Parent bin: Protein translocation > nucleus > nucleocytoplasmic transport > nuclear pore complex (NPC)
Child terms with annotated genes: Protein translocation > nucleus > nucleocytoplasmic transport > nuclear pore complex (NPC) > transmembrane ring > nucleoporin (GP210) (1); Protein translocation > nucleus > nucleocytoplasmic transport > nuclear pore complex (NPC) > transmembrane ring > nucleoporin (NDC1) (1)

Protein translocation > nucleus > nucleocytoplasmic transport > nuclear pore complex (NPC) > transmembrane ring > nucleoporin (GP210) (1):
Atru.chr6.2399

Protein translocation > nucleus > nucleocytoplasmic transport > nuclear pore complex (NPC) > transmembrane ring > nucleoporin (NDC1) (1):
- Atru.chr9.366
